Organism: Pseudonocardia sediminis. Proteins placed by automatic annotation (unreviewed entries).

Member: UDP-N-acetylglucosamine diphosphorylase (EC 2.7.7.23); glucosamine-1-phosphate N-acetyltransferase (EC 2.3.1.157). Genes: glmU (EV383_0741, A0A4Q7USH4)
  N-acetyl-alpha-D-glucosamine 1-phosphate + UTP + H(+) = UDP-N-acetyl-alpha-D-glucosamine + diphosphate [RHEA:13509]
  alpha-D-glucosamine 1-phosphate + acetyl-CoA = N-acetyl-alpha-D-glucosamine 1-phosphate + CoA + H(+) [RHEA:13725]

Pathway: LPS lipid A biosynthesis (bacterial outer membrane biogenesis) in Pseudonocardia sediminis.
